One subsystem of Lelliottia_amnigena_S47_bc47__testmultiplegenomes_RAST_fbamodel_SEED_model (TheMEMOLab/SalmonMicrobialGenomeAtlas_SMGA), a genome-scale metabolic model of Lelliottia amnigena: 19 reactions and 21 genes.
The model file names no subsystems; reactions are grouped by the subsystem or pathway that their identifiers have in BiGG, VMH, KEGG or MetaCyc, so a group may be only a fragment of its pathway.

reaction | equation | compartment | EC | gene rule | PMID
ATP:D-ribulose 5-phosphotransferase | ATP + D-Ribulose → ADP + H+ + D-Ribulose5-phosphate | cytosol_0 | 2.7.1.16, 2.7.1.47 | Lelliottia_amnigena_S47_bc47__testmultiplegenomes.RAST.CDS.3142 | -
5-Dehydro-4-deoxy-D-glucuronate ketol-isomerase | 5-Dehydro-4-deoxy-D-glucuronate ⇌ 2,5-Diketo-3-deoxy-D-gluconate | cytosol_0 | 5.3.1.17 | Lelliottia_amnigena_S47_bc47__testmultiplegenomes.RAST.CDS.4901 | -
2-Dehydro-3-deoxy-D-gluconate:NAD+ 5-oxidoreductase | NAD + 2-keto-3-deoxygluconate ⇌ NADH + H+ + 2,5-Diketo-3-deoxy-D-gluconate | cytosol_0 | 1.1.1.125, 1.1.1.127 | Lelliottia_amnigena_S47_bc47__testmultiplegenomes.RAST.CDS.1931 or Lelliottia_amnigena_S47_bc47__testmultiplegenomes.RAST.CDS.4902 | -
L Arabinose aldose ketose isomerase | L-Arabinose ⇌ L-Ribulose | cytosol_0 | 5.3.1.4 | Lelliottia_amnigena_S47_bc47__testmultiplegenomes.RAST.CDS.3143 | -
ATP:L-ribulose 5-phosphotransferase | ATP + L-Ribulose → ADP + H+ + L-ribulose-5-phosphate | cytosol_0 | 2.7.1.16 | Lelliottia_amnigena_S47_bc47__testmultiplegenomes.RAST.CDS.3142 | -
L-ribulose-5-phosphate 4-epimerase | L-ribulose-5-phosphate ⇌ D-Xylulose5-phosphate | cytosol_0 | 5.1.3.4 | Lelliottia_amnigena_S47_bc47__testmultiplegenomes.RAST.CDS.3144 | -
D xylose aldose ketose isomerase | Xylose ⇌ D-Lyxulose | cytosol_0 | 5.3.1.5 | Lelliottia_amnigena_S47_bc47__testmultiplegenomes.RAST.CDS.3688 or Lelliottia_amnigena_S47_bc47__testmultiplegenomes.RAST.CDS.3689 | -
ATP:D-xylulose 5-phosphotransferase | ATP + D-Lyxulose → ADP + H+ + D-Xylulose5-phosphate | cytosol_0 | 2.7.1.17 | Lelliottia_amnigena_S47_bc47__testmultiplegenomes.RAST.CDS.3687 | -
UTP:alpha-D-glucose-1-phosphate uridylyltransferase | UTP + Glucose-1-phosphate → PPi + UDP-glucose | cytosol_0 | 2.7.7.9 | Lelliottia_amnigena_S47_bc47__testmultiplegenomes.RAST.CDS.543 or Lelliottia_amnigena_S47_bc47__testmultiplegenomes.RAST.CDS.996 | -
UDP glucose NAD plus 6 oxidoreductase | H2O + 2 NAD + UDP-glucose ⇌ 2 NADH + 3 H+ + UDPglucuronate | cytosol_0 | 1.1.1.22 | Lelliottia_amnigena_S47_bc47__testmultiplegenomes.RAST.CDS.555 or Lelliottia_amnigena_S47_bc47__testmultiplegenomes.RAST.CDS.556 | -
D Galacturonate aldose ketose isomerase | D-Galacturonate ⇌ D-Tagaturonate | cytosol_0 | 5.3.1.12 | Lelliottia_amnigena_S47_bc47__testmultiplegenomes.RAST.CDS.4617 | -
D-Altronate:NAD+ 3-oxidoreductase | NAD + D-Altronate ⇌ NADH + H+ + D-Tagaturonate | cytosol_0 | 1.1.1.58 | Lelliottia_amnigena_S47_bc47__testmultiplegenomes.RAST.CDS.1436 or Lelliottia_amnigena_S47_bc47__testmultiplegenomes.RAST.CDS.1436 | -
D-Galacturonate aldose-ketose-isomerase | galacturonate ⇌ D-Tagaturonate | cytosol_0 | 5.3.1.12 | Lelliottia_amnigena_S47_bc47__testmultiplegenomes.RAST.CDS.4617 | -
ATP L xylulose 1 phosphotransferase | ATP + L-Lyxulose → ADP + H+ + L-Xylulose 1-phosphate | cytosol_0 | 2.7.1.5 | Lelliottia_amnigena_S47_bc47__testmultiplegenomes.RAST.CDS.3995 | -
D altronate hydro lyase 2 dehydro 3 deoxy D gluconate forming | D-Altronate → H2O + 2-keto-3-deoxygluconate | cytosol_0 | 4.2.1.7 | Lelliottia_amnigena_S47_bc47__testmultiplegenomes.RAST.CDS.4618 | -
D-Mannonate:NAD+ 5-oxidoreductase | NAD + D-Mannonate ⇌ NADH + H+ + D-Fructuronate | cytosol_0 | 1.1.1.57 | Lelliottia_amnigena_S47_bc47__testmultiplegenomes.RAST.CDS.1578 | -
D glucuronate aldose ketose isomerase | Glucuronate ⇌ D-Fructuronate | cytosol_0 | 5.3.1.12 | Lelliottia_amnigena_S47_bc47__testmultiplegenomes.RAST.CDS.4617 | -
D-mannonate hydro-lyase | D-Mannonate → H2O + 2-keto-3-deoxygluconate | cytosol_0 | 4.2.1.8 | Lelliottia_amnigena_S47_bc47__testmultiplegenomes.RAST.CDS.402 or Lelliottia_amnigena_S47_bc47__testmultiplegenomes.RAST.CDS.1584 | -
L lyxose aldose ketose isomerase | L-Lyxulose ⇌ L-Lyxose | cytosol_0 | 5.3.1.- | Lelliottia_amnigena_S47_bc47__testmultiplegenomes.RAST.CDS.3994 | -

Genes: Lelliottia_amnigena_S47_bc47__testmultiplegenomes.RAST.CDS.555, Lelliottia_amnigena_S47_bc47__testmultiplegenomes.RAST.CDS.556, Lelliottia_amnigena_S47_bc47__testmultiplegenomes.RAST.CDS.3687, Lelliottia_amnigena_S47_bc47__testmultiplegenomes.RAST.CDS.3144, Lelliottia_amnigena_S47_bc47__testmultiplegenomes.RAST.CDS.3142, Lelliottia_amnigena_S47_bc47__testmultiplegenomes.RAST.CDS.4901, Lelliottia_amnigena_S47_bc47__testmultiplegenomes.RAST.CDS.3143, Lelliottia_amnigena_S47_bc47__testmultiplegenomes.RAST.CDS.3688, Lelliottia_amnigena_S47_bc47__testmultiplegenomes.RAST.CDS.3689, Lelliottia_amnigena_S47_bc47__testmultiplegenomes.RAST.CDS.543, Lelliottia_amnigena_S47_bc47__testmultiplegenomes.RAST.CDS.996, Lelliottia_amnigena_S47_bc47__testmultiplegenomes.RAST.CDS.1931, Lelliottia_amnigena_S47_bc47__testmultiplegenomes.RAST.CDS.4902, Lelliottia_amnigena_S47_bc47__testmultiplegenomes.RAST.CDS.4617, Lelliottia_amnigena_S47_bc47__testmultiplegenomes.RAST.CDS.1436, Lelliottia_amnigena_S47_bc47__testmultiplegenomes.RAST.CDS.3995, Lelliottia_amnigena_S47_bc47__testmultiplegenomes.RAST.CDS.4618, Lelliottia_amnigena_S47_bc47__testmultiplegenomes.RAST.CDS.1578, Lelliottia_amnigena_S47_bc47__testmultiplegenomes.RAST.CDS.402, Lelliottia_amnigena_S47_bc47__testmultiplegenomes.RAST.CDS.1584, Lelliottia_amnigena_S47_bc47__testmultiplegenomes.RAST.CDS.3994

Subsystem: Pentose and glucuronate interconversions